Organism: Solanum lycopersicum
Source: MapMan bin assignment (MapMan store resource 539)

Genes assigned to this bin (1):
- Solyc01g081290

MapMan bin: RNA processing > organelle machinery > RNA modification > C-to-U RNA editing > PPR-type RNA editing factor activities > RNA editing factor (MEF26)
Identifier: 16.6.2.2.4.35
Parent bin: RNA processing > organelle machinery > RNA modification > C-to-U RNA editing > PPR-type RNA editing factor activities
